Organism: Rhagologus leucostigma. Proteins placed by automatic annotation (unreviewed entries).

Member: glucosylceramidase (EC 3.2.1.45); galactosylceramidase (EC 3.2.1.46). Genes: Gba_0 (RHALEU_R06342, A0A7K8C2I2)
  a beta-D-glucosyl-(1<->1')-N-acylsphing-4-enine + H2O = an N-acylsphing-4-enine + D-glucose [RHEA:13269]
  a beta-D-glucosyl-(1<->1')-N-acylsphing-4-enine + cholesterol = cholesteryl 3-beta-D-glucoside + an N-acylsphing-4-enine [RHEA:58264]
  a beta-D-galactosyl-(1<->1')-N-acylsphing-4-enine + H2O = D-galactose + an N-acylsphing-4-enine [RHEA:14297]
  a beta-D-galactosyl-(1<->1')-N-acylsphing-4-enine + cholesterol = cholesteryl 3-beta-D-galactoside + an N-acylsphing-4-enine [RHEA:70235]
  beta-D-glucosyl-N-(9Z-octadecenoyl)-sphing-4E-enine + cholesterol = N-(9Z-octadecenoyl)-sphing-4-enine + cholesteryl 3-beta-D-glucoside [RHEA:58324]
  1-(beta-D-galactosyl)-N-dodecanoylsphing-4-enine + cholesterol = cholesteryl 3-beta-D-galactoside + N-dodecanoylsphing-4-enine [RHEA:70255]
  cholesteryl 3-beta-D-glucoside + H2O = cholesterol + D-glucose [RHEA:11956]
  beta-D-glucosyl-N-octanoylsphing-4E-enine + cholesterol = N-octanoylsphing-4-enine + cholesteryl 3-beta-D-glucoside [RHEA:70303]
  beta-D-glucosyl-(1<->1')-N-(15Z-tetracosenoyl)-sphing-4-enine + cholesterol = N-(15Z-tetracosenoyl)-sphing-4-enine + cholesteryl 3-beta-D-glucoside [RHEA:70315]
  beta-D-glucosyl-N-dodecanoylsphing-4-enine + cholesterol = N-dodecanoylsphing-4-enine + cholesteryl 3-beta-D-glucoside [RHEA:70307]
  beta-D-xylosyl-(1<->1')-N-(9Z-octadecenoyl)-sphing-4-enine + cholesterol = cholesteryl 3-beta-D-xyloside + N-(9Z-octadecenoyl)-sphing-4-enine [RHEA:70251]
  a beta-D-xylosyl-(1<->1')-N-acylsphing-4-enine + cholesterol = cholesteryl 3-beta-D-xyloside + an N-acylsphing-4-enine [RHEA:70239]
  beta-D-glucosyl-(1<->1)-N-octadecanoylsphing-4-enine + cholesterol = cholesteryl 3-beta-D-glucoside + N-octadecanoylsphing-4-enine [RHEA:70311]
Member: glucosylceramidase (EC 3.2.1.45); galactosylceramidase (EC 3.2.1.46). Genes: Gba_3 (RHALEU_R06348, A0A7K8C2C6)
  a beta-D-glucosyl-(1<->1')-N-acylsphing-4-enine + H2O = an N-acylsphing-4-enine + D-glucose [RHEA:13269]
  1-(beta-D-galactosyl)-N-dodecanoylsphing-4-enine + cholesterol = cholesteryl 3-beta-D-galactoside + N-dodecanoylsphing-4-enine [RHEA:70255]
  beta-D-glucosyl-N-(9Z-octadecenoyl)-sphing-4E-enine + cholesterol = N-(9Z-octadecenoyl)-sphing-4-enine + cholesteryl 3-beta-D-glucoside [RHEA:58324]
  a beta-D-galactosyl-(1<->1')-N-acylsphing-4-enine + cholesterol = cholesteryl 3-beta-D-galactoside + an N-acylsphing-4-enine [RHEA:70235]
  cholesteryl 3-beta-D-glucoside + H2O = cholesterol + D-glucose [RHEA:11956]
  a beta-D-glucosyl-(1<->1')-N-acylsphing-4-enine + cholesterol = cholesteryl 3-beta-D-glucoside + an N-acylsphing-4-enine [RHEA:58264]
  a beta-D-galactosyl-(1<->1')-N-acylsphing-4-enine + H2O = D-galactose + an N-acylsphing-4-enine [RHEA:14297]
  beta-D-glucosyl-(1<->1)-N-octadecanoylsphing-4-enine + cholesterol = cholesteryl 3-beta-D-glucoside + N-octadecanoylsphing-4-enine [RHEA:70311]
  a beta-D-xylosyl-(1<->1')-N-acylsphing-4-enine + cholesterol = cholesteryl 3-beta-D-xyloside + an N-acylsphing-4-enine [RHEA:70239]
  beta-D-xylosyl-(1<->1')-N-(9Z-octadecenoyl)-sphing-4-enine + cholesterol = cholesteryl 3-beta-D-xyloside + N-(9Z-octadecenoyl)-sphing-4-enine [RHEA:70251]
  beta-D-glucosyl-N-dodecanoylsphing-4-enine + cholesterol = N-dodecanoylsphing-4-enine + cholesteryl 3-beta-D-glucoside [RHEA:70307]
  beta-D-glucosyl-N-octanoylsphing-4E-enine + cholesterol = N-octanoylsphing-4-enine + cholesteryl 3-beta-D-glucoside [RHEA:70303]
  beta-D-glucosyl-(1<->1')-N-(15Z-tetracosenoyl)-sphing-4-enine + cholesterol = N-(15Z-tetracosenoyl)-sphing-4-enine + cholesteryl 3-beta-D-glucoside [RHEA:70315]
Member: adrenodoxin-NADP(+) reductase (EC 1.18.1.6). Genes: Fdxr (RHALEU_R09781, A0A7K8CG32)
  2 reduced [adrenodoxin] + NADP(+) + H(+) = 2 oxidized [adrenodoxin] + NADPH [RHEA:42312]
Member: glucosylceramidase (EC 3.2.1.45); galactosylceramidase (EC 3.2.1.46). Genes: Gba_1 (RHALEU_R06343, A0A7K8C0I6)
  a beta-D-glucosyl-(1<->1')-N-acylsphing-4-enine + cholesterol = cholesteryl 3-beta-D-glucoside + an N-acylsphing-4-enine [RHEA:58264]
  a beta-D-glucosyl-(1<->1')-N-acylsphing-4-enine + H2O = an N-acylsphing-4-enine + D-glucose [RHEA:13269]
  cholesteryl 3-beta-D-glucoside + H2O = cholesterol + D-glucose [RHEA:11956]
  a beta-D-galactosyl-(1<->1')-N-acylsphing-4-enine + cholesterol = cholesteryl 3-beta-D-galactoside + an N-acylsphing-4-enine [RHEA:70235]
  a beta-D-galactosyl-(1<->1')-N-acylsphing-4-enine + H2O = D-galactose + an N-acylsphing-4-enine [RHEA:14297]
  beta-D-glucosyl-N-(9Z-octadecenoyl)-sphing-4E-enine + cholesterol = N-(9Z-octadecenoyl)-sphing-4-enine + cholesteryl 3-beta-D-glucoside [RHEA:58324]
  1-(beta-D-galactosyl)-N-dodecanoylsphing-4-enine + cholesterol = cholesteryl 3-beta-D-galactoside + N-dodecanoylsphing-4-enine [RHEA:70255]
  beta-D-glucosyl-N-dodecanoylsphing-4-enine + cholesterol = N-dodecanoylsphing-4-enine + cholesteryl 3-beta-D-glucoside [RHEA:70307]
  beta-D-glucosyl-N-octanoylsphing-4E-enine + cholesterol = N-octanoylsphing-4-enine + cholesteryl 3-beta-D-glucoside [RHEA:70303]
  beta-D-glucosyl-(1<->1')-N-(15Z-tetracosenoyl)-sphing-4-enine + cholesterol = N-(15Z-tetracosenoyl)-sphing-4-enine + cholesteryl 3-beta-D-glucoside [RHEA:70315]
  a beta-D-xylosyl-(1<->1')-N-acylsphing-4-enine + cholesterol = cholesteryl 3-beta-D-xyloside + an N-acylsphing-4-enine [RHEA:70239]
  beta-D-glucosyl-(1<->1)-N-octadecanoylsphing-4-enine + cholesterol = cholesteryl 3-beta-D-glucoside + N-octadecanoylsphing-4-enine [RHEA:70311]
  beta-D-xylosyl-(1<->1')-N-(9Z-octadecenoyl)-sphing-4-enine + cholesterol = cholesteryl 3-beta-D-xyloside + N-(9Z-octadecenoyl)-sphing-4-enine [RHEA:70251]
Member: galactosylceramidase (EC 3.2.1.46); glucosylceramidase (EC 3.2.1.45). Genes: Gba_4 (RHALEU_R06349, A0A7K8C3E5)
  a beta-D-glucosyl-(1<->1')-N-acylsphing-4-enine + cholesterol = cholesteryl 3-beta-D-glucoside + an N-acylsphing-4-enine [RHEA:58264]
  a beta-D-galactosyl-(1<->1')-N-acylsphing-4-enine + H2O = D-galactose + an N-acylsphing-4-enine [RHEA:14297]
  cholesteryl 3-beta-D-glucoside + H2O = cholesterol + D-glucose [RHEA:11956]
  beta-D-glucosyl-N-(9Z-octadecenoyl)-sphing-4E-enine + cholesterol = N-(9Z-octadecenoyl)-sphing-4-enine + cholesteryl 3-beta-D-glucoside [RHEA:58324]
  a beta-D-glucosyl-(1<->1')-N-acylsphing-4-enine + H2O = an N-acylsphing-4-enine + D-glucose [RHEA:13269]
  1-(beta-D-galactosyl)-N-dodecanoylsphing-4-enine + cholesterol = cholesteryl 3-beta-D-galactoside + N-dodecanoylsphing-4-enine [RHEA:70255]
  a beta-D-galactosyl-(1<->1')-N-acylsphing-4-enine + cholesterol = cholesteryl 3-beta-D-galactoside + an N-acylsphing-4-enine [RHEA:70235]
  a beta-D-xylosyl-(1<->1')-N-acylsphing-4-enine + cholesterol = cholesteryl 3-beta-D-xyloside + an N-acylsphing-4-enine [RHEA:70239]
  beta-D-glucosyl-N-dodecanoylsphing-4-enine + cholesterol = N-dodecanoylsphing-4-enine + cholesteryl 3-beta-D-glucoside [RHEA:70307]
  beta-D-glucosyl-(1<->1)-N-octadecanoylsphing-4-enine + cholesterol = cholesteryl 3-beta-D-glucoside + N-octadecanoylsphing-4-enine [RHEA:70311]
  beta-D-xylosyl-(1<->1')-N-(9Z-octadecenoyl)-sphing-4-enine + cholesterol = cholesteryl 3-beta-D-xyloside + N-(9Z-octadecenoyl)-sphing-4-enine [RHEA:70251]
  beta-D-glucosyl-N-octanoylsphing-4E-enine + cholesterol = N-octanoylsphing-4-enine + cholesteryl 3-beta-D-glucoside [RHEA:70303]
  beta-D-glucosyl-(1<->1')-N-(15Z-tetracosenoyl)-sphing-4-enine + cholesterol = N-(15Z-tetracosenoyl)-sphing-4-enine + cholesteryl 3-beta-D-glucoside [RHEA:70315]
Member: galactosylceramidase (EC 3.2.1.46); glucosylceramidase (EC 3.2.1.45). Genes: Gba_2 (RHALEU_R06346, A0A7K8C0J5)
  beta-D-glucosyl-N-(9Z-octadecenoyl)-sphing-4E-enine + cholesterol = N-(9Z-octadecenoyl)-sphing-4-enine + cholesteryl 3-beta-D-glucoside [RHEA:58324]
  a beta-D-galactosyl-(1<->1')-N-acylsphing-4-enine + cholesterol = cholesteryl 3-beta-D-galactoside + an N-acylsphing-4-enine [RHEA:70235]
  1-(beta-D-galactosyl)-N-dodecanoylsphing-4-enine + cholesterol = cholesteryl 3-beta-D-galactoside + N-dodecanoylsphing-4-enine [RHEA:70255]
  cholesteryl 3-beta-D-glucoside + H2O = cholesterol + D-glucose [RHEA:11956]
  a beta-D-glucosyl-(1<->1')-N-acylsphing-4-enine + cholesterol = cholesteryl 3-beta-D-glucoside + an N-acylsphing-4-enine [RHEA:58264]
  a beta-D-galactosyl-(1<->1')-N-acylsphing-4-enine + H2O = D-galactose + an N-acylsphing-4-enine [RHEA:14297]
  a beta-D-glucosyl-(1<->1')-N-acylsphing-4-enine + H2O = an N-acylsphing-4-enine + D-glucose [RHEA:13269]
  beta-D-xylosyl-(1<->1')-N-(9Z-octadecenoyl)-sphing-4-enine + cholesterol = cholesteryl 3-beta-D-xyloside + N-(9Z-octadecenoyl)-sphing-4-enine [RHEA:70251]
  beta-D-glucosyl-(1<->1)-N-octadecanoylsphing-4-enine + cholesterol = cholesteryl 3-beta-D-glucoside + N-octadecanoylsphing-4-enine [RHEA:70311]
  a beta-D-xylosyl-(1<->1')-N-acylsphing-4-enine + cholesterol = cholesteryl 3-beta-D-xyloside + an N-acylsphing-4-enine [RHEA:70239]
  beta-D-glucosyl-N-octanoylsphing-4E-enine + cholesterol = N-octanoylsphing-4-enine + cholesteryl 3-beta-D-glucoside [RHEA:70303]
  beta-D-glucosyl-(1<->1')-N-(15Z-tetracosenoyl)-sphing-4-enine + cholesterol = N-(15Z-tetracosenoyl)-sphing-4-enine + cholesteryl 3-beta-D-glucoside [RHEA:70315]
  beta-D-glucosyl-N-dodecanoylsphing-4-enine + cholesterol = N-dodecanoylsphing-4-enine + cholesteryl 3-beta-D-glucoside [RHEA:70307]
Other members. Genes: Star (RHALEU_R02109, A0A7K8C1K4)

Pathway: cholesterol metabolism (steroid metabolism) in Rhagologus leucostigma.
